Methylglyoxal degradation in Aliirhizobium smilacinae

Class: Secondary metabolite metabolism. Proteins placed by automatic annotation (unreviewed entries).

Sub-pathway: (R)-lactate from methylglyoxal
Step 2 of 2: hydroxyacylglutathione hydrolase (EC 3.1.2.6). Genes: gloB (FHP24_23410, A0A5C4XBA6)
  an S-(2-hydroxyacyl)glutathione + H2O = a 2-hydroxy carboxylate + glutathione + H(+) [RHEA:21864]

Not placed at a step:
Other members. Genes: gloA (FHP24_01150, A0A5C4XQV8)
